Pathway: Glutathione metabolism - Acinetobacter larvae
KEGG pathway ala00480
Organism: Acinetobacter larvae (Prokaryotes > Bacteria > other Gammaproteobacteria > Acinetobacter)
Genes are placed on KEGG's reference pathway by orthology. The organism may not use every step.
Class: Metabolism > Metabolism of other amino acids

## Glutathione biosynthesis, glutamate => glutathione (module M00118, complete in this genome)
1. L-Glutamate => gamma-L-Glutamyl-L-cysteine. ATP + L-Glutamate + L-Cysteine <=> ADP + Orthophosphate + gamma-L-Glutamyl-L-cysteine (R00894, EC 6.3.2.2). Catalysed by glutamate---cysteine ligase: BFG52_16055.
2. gamma-L-Glutamyl-L-cysteine => Glutathione. ATP + gamma-L-Glutamyl-L-cysteine + Glycine <=> ADP + Orthophosphate + Glutathione (R00497, EC 6.3.2.3). Catalysed by glutathione synthase: BFG52_15765.

## Further reactions
  5-Oxoproline => L-Glutamate. ATP + 5-Oxoproline + 2 H2O <=> ADP + Orthophosphate + L-Glutamate (R00251, EC 3.5.2.9). Catalysed by 5-oxoprolinase (ATP-hydrolysing) subunit A: BFG52_02275.
  Glutathione => Glutathione disulfide. Hydrogen peroxide + 2 Glutathione <=> Glutathione disulfide + 2 H2O (R00274, EC 1.11.1.9). Catalysed by glutathione peroxidase: BFG52_08860, BFG52_14930.
  Cys-Gly => Glycine + L-Cysteine. Cys-Gly + H2O <=> L-Cysteine + Glycine (R00899, EC 3.4.11.1, 3.4.11.2). Catalysed by leucyl aminopeptidase: BFG52_15555; aminopeptidase N: BFG52_08730.
  RX + Glutathione => R-S-Glutathione. RX + Glutathione <=> Halide + R-S-Glutathione (R03522, EC 2.5.1.18). Catalysed by glutathione S-transferase: BFG52_00830, BFG52_02390, BFG52_05995, BFG52_09115, BFG52_12665, BFG52_15795.
  R-S-Cysteinylglycine => S-Substituted L-cysteine + Glycine. R-S-Cysteinylglycine + H2O <=> S-Substituted L-cysteine + Glycine (R04951, EC 3.4.11.1, 3.4.11.2). Catalysed by leucyl aminopeptidase: BFG52_15555; aminopeptidase N: BFG52_08730.
  NADP+ => NADPH. Isocitrate + NADP+ <=> 2-Oxoglutarate + CO2 + NADPH + H+ (R00267, EC 1.1.1.42). Catalysed by isocitrate dehydrogenase: BFG52_09600, BFG52_10860.
  L-Ornithine => Putrescine. L-Ornithine <=> Putrescine + CO2 (R00670, EC 4.1.1.17). Catalysed by ornithine decarboxylase: BFG52_10820.

## Modules complete in this genome
  Glutathione biosynthesis, glutamate => glutathione (M00118)
